# Virion - Flavivirus and Alphavirus - Papio anubis (olive baboon)
KEGG pathway panu03264
Organism: Papio anubis (olive baboon) (Eukaryotes > Animals > Mammals > Primates)
The steps and any description are KEGG's general ones. This genome's genes are matched to them by orthology.
Class: Genetic Information Processing > Information processing in viruses

Genes:
- TYRO3 (100997931): tyrosine-protein kinase receptor TYRO3 isoform X1 [K05116; EC 2.7.10.1]
- PHB1 (101023838): prohibitin 1 [K17080]
- HAVCR1 (101011192): hepatitis A virus cellular receptor 1 [K20413]
- MXRA8 (101007354): matrix remodeling-associated protein 8 [K24402]
